Lipid metabolism > lipid trafficking
Cenchrus purpureus, MapMan bin assignment (PLAZA 5.0)

Identifier: 5.8
Parent bin: Lipid metabolism
Child terms with annotated genes: Lipid metabolism > lipid trafficking > endoplasmic reticulum-plasma membrane lipid transfer (9); Lipid metabolism > lipid trafficking > endoplasmic reticulum-plastid lipid transfer (66); Lipid metabolism > lipid trafficking > fatty acid export protein (FAX) (15); Lipid metabolism > lipid trafficking > peroxisomal fatty acid transporter (PXA1) (5); Lipid metabolism > lipid trafficking > fatty acid transporter (ABCA) (1)

Lipid metabolism > lipid trafficking > endoplasmic reticulum-plasma membrane lipid transfer (9):
- GWHGAORA012117
- GWHGAORA007400
- GWHGAORA055441
- GWHGAORA037080
- GWHGAORA048406
- GWHGAORA057417
- GWHGAORA037112
- GWHGAORA027090
- GWHGAORA029054

Lipid metabolism > lipid trafficking > endoplasmic reticulum-plastid lipid transfer (66):
- GWHGAORA002354
- GWHGAORA014043
- GWHGAORA062928
- GWHGAORA055809
- GWHGAORA023540
- GWHGAORA003671
- GWHGAORA050682
- GWHGAORA005332
- GWHGAORA023388
- GWHGAORA026021
- GWHGAORA023170
- GWHGAORA046406
- GWHGAORA017960
- GWHGAORA039099
- GWHGAORA038631
- GWHGAORA007240
- GWHGAORA048593
- GWHGAORA004130
- GWHGAORA062547
- GWHGAORA041979
- GWHGAORA047504
- GWHGAORA042772
- GWHGAORA038220
- GWHGAORA027379
- GWHGAORA019886
- GWHGAORA040076
- GWHGAORA041795
- GWHGAORA006430
- GWHGAORA038229
- GWHGAORA015524
- GWHGAORA040077
- GWHGAORA016364
- GWHGAORA007242
- GWHGAORA048591
- GWHGAORA027378
- GWHGAORA042779
- GWHGAORA036324
- GWHGAORA004158
- GWHGAORA049360
- GWHGAORA030022
- GWHGAORA019927
- GWHGAORA000912
- GWHGAORA021926
- GWHGAORA033171
- GWHGAORA055810
- GWHGAORA046746
- GWHGAORA033004
- GWHGAORA029189
- GWHGAORA055857
- GWHGAORA058544
- GWHGAORA049394
- GWHGAORA054153
- GWHGAORA010942
- GWHGAORA057278
- GWHGAORA008793
- GWHGAORA062581
- GWHGAORA054201
- GWHGAORA017983
- GWHGAORA011578
- GWHGAORA027423
- GWHGAORA054195
- GWHGAORA052483
- GWHGAORA006442
- GWHGAORA035206
- GWHGAORA003271
- GWHGAORA056795

Lipid metabolism > lipid trafficking > fatty acid export protein (FAX) (15):
- GWHGAORA016409
- GWHGAORA061995
- GWHGAORA061971
- GWHGAORA006833
- GWHGAORA016484
- GWHGAORA011393
- GWHGAORA002067
- GWHGAORA031150
- GWHGAORA022645
- GWHGAORA048973
- GWHGAORA018686
- GWHGAORA046643
- GWHGAORA045280
- GWHGAORA051940
- GWHGAORA048135

Lipid metabolism > lipid trafficking > peroxisomal fatty acid transporter (PXA1) (5):
- GWHGAORA029990
- GWHGAORA004800
- GWHGAORA004708
- GWHGAORA046365
- GWHGAORA039712

Lipid metabolism > lipid trafficking > fatty acid transporter (ABCA) (1):
- GWHGAORA002322
